Pathway: Glycerolipid metabolism - Alicyclobacillus acidocaldarius subsp. acidocaldarius DSM 446
KEGG pathway aac00561
Organism: Alicyclobacillus acidocaldarius subsp. acidocaldarius DSM 446 (Prokaryotes > Bacteria > Bacilli > Alicyclobacillus)
Genes are placed on KEGG's reference pathway by orthology. The organism may not use every step.
Class: Metabolism > Lipid metabolism

Reactions
  1-Acyl-sn-glycerol 3-phosphate => Phosphatidate. Phosphatidate + CoA <=> 1-Acyl-sn-glycerol 3-phosphate + Acyl-CoA (R02241, EC 2.3.1.51). Catalysed by 1-acyl-sn-glycerol-3-phosphate acyltransferase: Aaci_1704.
  UDP-glucose => UDP-6-sulfoquinovose. UDP-glucose + Sulfite <=> UDP-6-sulfoquinovose + H2O (R05775, EC 3.13.1.1). Catalysed by UDP-sulfoquinovose synthase: Aaci_1333.
  Glycerol => sn-Glycerol 3-phosphate. ATP + Glycerol <=> ADP + sn-Glycerol 3-phosphate (R00847, EC 2.7.1.30). Catalysed by glycerol kinase: Aaci_0055.
  Acyl phosphate + sn-Glycerol 3-phosphate => 1-Acyl-sn-glycerol 3-phosphate. Acyl phosphate + sn-Glycerol 3-phosphate <=> 1-Acyl-sn-glycerol 3-phosphate + Orthophosphate (R12241, EC 2.3.1.275). Catalysed by acyl phosphate:glycerol-3-phosphate acyltransferase: Aaci_1700, Aaci_2823.
  1,2-Diacyl-sn-glycerol => Phosphatidate. ATP + 1,2-Diacyl-sn-glycerol <=> ADP + Phosphatidate (R02240, EC 2.7.1.107). Catalysed by diacylglycerol kinase (ATP): Aaci_1982.
  1,2-Diacyl-sn-glycerol => 3-D-Glucosyl-1,2-diacylglycerol. UDP-glucose + 1,2-Diacyl-sn-glycerol <=> UDP + 3-D-Glucosyl-1,2-diacylglycerol (R02689, EC 2.4.1.315). Catalysed by processive 1,2-diacylglycerol beta-glucosyltransferase: Aaci_1910, Aaci_1913.
  3-D-Glucosyl-1,2-diacylglycerol => Diglucosyldiacylglycerol. 3-D-Glucosyl-1,2-diacylglycerol + UDP-glucose <=> Diglucosyldiacylglycerol + UDP (R04377, EC 2.4.1.315). Catalysed by processive 1,2-diacylglycerol beta-glucosyltransferase: Aaci_1910, Aaci_1913.
  Digalactosyl-diacylglycerol => 1,2-Diacyl-3-beta-D-galactosyl-sn-glycerol. Digalactosyl-diacylglycerol + H2O <=> 1,2-Diacyl-3-beta-D-galactosyl-sn-glycerol + D-Galactose (R04470, EC 3.2.1.22). Catalysed by alpha-galactosidase: Aaci_0797; alpha-galactosidase: Aaci_0786.
  D-Glyceraldehyde <=> D-Glycerate. D-Glyceraldehyde + NAD+ + H2O <=> D-Glycerate + NADH + H+ (R01752, EC 1.2.1.3). Catalysed by aldehyde dehydrogenase (NAD+): Aaci_0152, Aaci_0749, Aaci_1057, Aaci_2504.
  D-Glycerate => 2-Phospho-D-glycerate. D-Glycerate + ATP <=> 2-Phospho-D-glycerate + ADP (R08572, EC 2.7.1.165). Catalysed by glycerate 2-kinase: Aaci_2292.
  Glycerol <=> D-Glyceraldehyde. Glycerol + NADP+ <=> D-Glyceraldehyde + NADPH + H+ (R01041, EC 1.1.1.2). Catalysed by alcohol dehydrogenase (NADP+): Aaci_2666.
  Acyl-[acyl-carrier protein] => Acyl phosphate. Acyl-[acyl-carrier protein] + Orthophosphate <=> Acyl phosphate + Acyl-carrier protein (R12240, EC 2.3.1.274). Catalysed by phosphate acyltransferase: Aaci_1342.
